Responses to stimuli: biotic stimuli and stresses

Organism: Oryza meridionalis
Source: Plant Reactome R-OME-9612650; GO: response to stimulus (GO:0050896)

Inferred computationally, by protein orthology, from the curated rice pathway; names of forms and residue numbers follow that pathway's proteins.

Contains the pathways:
- Recognition of fungal and bacterial pathogens and immunity response

Members (sub-pathways included) (9): OMERI01G08200, OMERI01G34290, OMERI03G15680, OMERI06G08050, OMERI07G21430, OMERI07G21780, OMERI08G15750, OMERI08G16870, OMERI09G13310